# Amino acid metabolism > biosynthesis > aspartate family > aspartate-derived amino acids > lysine > diaminopimelate epimerase

Organism: Coffea canephora
Source: MapMan bin assignment (PLAZA 5.0)

Genes assigned to this bin (1):
- Cc06_g03070

Identifier: 4.1.2.2.3.4
Parent bin: Amino acid metabolism > biosynthesis > aspartate family > aspartate-derived amino acids > lysine
